UMP biosynthesis via salvage pathway in Ardenticatena maritima

Class: Pyrimidine metabolism. Proteins placed by automatic annotation (unreviewed entries).

Sub-pathway: UMP from uridine
Step 1 of 1: uridine/cytidine kinase (EC 2.7.1.48). Genes: udk (ARMA_1927, A0A0M9UD04)
  cytidine + ATP = CMP + ADP + H(+) [RHEA:24674]
  uridine + ATP = UMP + ADP + H(+) [RHEA:16825]
